Organism: Azotobacter chroococcum NCIMB 8003. Proteins placed by automatic annotation (unreviewed entries).

Sub-pathway: protoheme from protoporphyrin-IX
Step 1 of 1: protoporphyrin ferrochelatase (EC 4.98.1.1); coproporphyrin ferrochelatase (EC 4.99.1.9). Genes: hemH (Achr_9100, A0A0C4WQ58)
  heme b + 2 H(+) = protoporphyrin IX + Fe(2+) [RHEA:22584]
  Fe-coproporphyrin III + 2 H(+) = coproporphyrin III + Fe(2+) [RHEA:49572]

Not placed at a step:
Other members. Genes: Achr_36920 (A0A0C4WK57)

Pathway: protoheme biosynthesis (porphyrin-containing compound metabolism) in Azotobacter chroococcum NCIMB 8003.
